Organism: Arcobacter caeni. Proteins placed by automatic annotation (unreviewed entries).

Other members. Genes: B0174_07500 (A0A363CZ11), B0174_02040 (A0A363D423)

Pathway: tetrahydrofolate biosynthesis (cofactor biosynthesis) in Arcobacter caeni.
